Pathway: Pathways of neurodegeneration - multiple diseases - Vicugna pacos (alpaca) (part 1 of 2)
KEGG pathway vpc05022
Organism: Vicugna pacos (alpaca) (Eukaryotes > Animals > Mammals > Artiodactyla)
The steps and any description are KEGG's general ones. This genome's genes are matched to them by orthology.
Class: Human Diseases > Neurodegenerative disease

Interactions and regulation (reference wiring, genes placed by orthology):
* Key: -> activation, -| inhibition, => induced expression, =| repressed expression, --- binding, -+- dissociation, ..> indirect effect, -/- lost interaction, ... state change.
* Protein --- UBA52 group (UBA52, UBC, RPS27A, UBB)
* PRNP -| the complex of PSMA6 group (PSMA6, PSMA2, PSMA4, PSMA7, PSMA8, PSMA5, PSMA1, PSMA3, PSMB6, PSMB7, PSMB3, PSMB2, PSMB5, PSMB1, PSMB4) + PSMC2 group (PSMC2, PSMC1, PSMC4, PSMC6, PSMC3, PSMC5, PSMD2, PSMD1, PSMD3, PSMD9, PSMD12, PSMD11, PSMD6, PSMD7, PSMD13, PSMD4, PSMD14, PSMD8, SEM1)
* SOD1 -| the complex of PSMA6 group + PSMC2 group
* SNCA -| the complex of PSMA6 group + PSMC2 group
* Amyloid beta protein 40/Amyloid beta protein 42 -| the complex of PSMA6 group + PSMC2 group
* HTT -| the complex of PSMA6 group + PSMC2 group
* TARDBP -> PSMA6 group (indirect effect)
* Amyloid beta protein 40/Amyloid beta protein 42 -> CHRM1/CHRM3/CHRM5; GRIN1 group (GRIN1, GRIN2A, GRIN2B, GRIN2C, GRIN2D)
* Amyloid beta protein 40/Amyloid beta protein 42 -> GRM5 (indirect effect)
* CHRM1/CHRM3/CHRM5 -> 102536841 [GNAQ]
* 102536841 [GNAQ] -> PLCB1 group (PLCB1, PLCB4, PLCB2, PLCB3, PLCG1)
* PLCB1 group -> Diacylglycerol; D-myo-Inositol 1,4,5-trisphosphate
* Diacylglycerol -> PRKCA/PRKCB/PRKCG
* PRKCA/PRKCB/PRKCG -| TRPC3
* D-myo-Inositol 1,4,5-trisphosphate -> ITPR1/ITPR2/ITPR3
* GRM5 -> 102536841 [GNAQ]
* Acetylcholine -> CHRM1/CHRM3/CHRM5
* SPTBN2 -| GRM1 (phosphorylation)
* GRM1 -> 102536841 [GNAQ]
* UBE2L3/UBE2L6 --- UBA52 group
* PRNP -> GRIN1 group (indirect effect)
* PSEN1/PSEN2 -> ITPR1/ITPR2/ITPR3; RYR1/RYR2/RYR3
* VAPB -| ATF6
* ATF6 => DDIT3; HSPA5; XBP1
* UBA1/UBA7 --- UBA52 group
* L-Glutamate -> GRM5; GRIN1 group; GRIA1 group (GRIA1, GRIA2, GRIA3, GRIA4)
* PDYN -> GRIN1 group
* HTT -/- DLG4
* DLG4 -> GRIN1 group
* PRKN -> PLCB1 group
* HTT -> ITPR1/ITPR2/ITPR3
* ATXN2/ATXN2L/ATXN3 -> ITPR1/ITPR2/ITPR3
* Calcium cation -> CALM2 group (CALM2, CALM3, CALM1, CALML5, CALML4, 102532310 [CALM])
* CALM2 group -> PPP3CA group (PPP3CA, PPP3CB, PPP3CC, PPP3R2)
* PPP3CA group -> BAD (dephosphorylation)
* BAD -> CYCS/102534683 [CYC] (indirect effect)
* CYCS/102534683 [CYC] -> CASP9
* CASP9 -> CASP3
* SOD1 -| HSPA5
* HSPA5 -| ATF6; ERN1; EIF2AK3
* ERN1 -> XBP1; TRAF2
* TRAF2 -> MAP3K5
* MAP3K5 -> MAP2K7
* MAP2K7 -> MAPK8/MAPK10/MAPK9 (phosphorylation)
* XBP1 => DDIT3
* EIF2AK3 -> EIF2S1
* EIF2S1 -> ATF4
* ATF4 => DDIT3
* SNCA -| HSPA5
* Amyloid beta protein 40/Amyloid beta protein 42 -> CACNA1B group (CACNA1B, CACNA1C, CACNA1D, CACNA1F, CACNA1S); CHRNA7; FAS
* PRNP -| CACNA1B group
* HTT -| STX1A
* STX1A -| CACNA1B group
* PRNP -| HSPA5
* HTT -> MAP3K10
* MAP3K10 -> MAP2K7 (phosphorylation)
* Rotenone -| ND1 group (ND1, ND2, ND3, ND4, ND4L, ND5, ND6, NDUFV1, NDUFV2, NDUFV3, NDUFA1, NDUFA2, COXFA4, COXFA4L2, NDUFA5, NDUFA6, NDUFA7, NDUFA8, NDUFA9, NDUFA10, NDUFAB1, NDUFA11, NDUFA12, NDUFA13, NDUFB1, NDUFB2, NDUFB3, NDUFB4, NDUFB5, NDUFB6, NDUFB7, NDUFB8, NDUFB9, NDUFB10, NDUFB11, NDUFS1, NDUFS2, NDUFS4, NDUFS5, NDUFS6, NDUFS7, NDUFS8, NDUFC1, NDUFC2, 116277286 [NDUFV3])
* FASLG -> FAS
* 1-Methyl-4-phenylpyridinium -| ND1 group
* PINK1 -| ND1 group
* SNCA -| ND1 group
* TARDBP -| ND1 group
* CASP8 -> BID
* BID -> BAX; BAK1
* LRRK2 -> CYCS/102534683 [CYC] (indirect effect)
* HTT -/- the complex of HIP1 + IFT57 + CASP8
* the complex of HIP1 + IFT57 + CASP8 -> CASP3
* Maneb -| UQCRFS1 group (UQCRFS1, CYTB, CYC1, UQCRC1, UQCRC2, UQCRH, UQCRB, UQCRQ, UQCR10, UQCR11, 102527563 [QCR7])
* SOD1 -| VDAC1; TOMM40L/TOMM40
* SOD1 -> Superoxide/Hydrogen peroxide (indirect effect)
* Amyloid beta protein 40/Amyloid beta protein 42 -| COX3 group (COX3, COX1, COX2, COX4I2, COX4I1, COX5A, COX5B, COX6A1, COX6A2, COX6B1, COX6B2, COX6C, COX7A2, COX7A2L, COX7A1, COX7B, COX7B2, COX7C, COX8A, 102535870 [COX6B], 102536543 [COX6B], 102544618 [COX7A])
* HTT -| SDHA group (SDHA, SDHB, SDHC, SDHD); UQCRFS1 group
* BCL2 -| VDAC1
* HTRA2 -| CYCS/102534683 [CYC]
* TRAP1 -| CYCS/102534683 [CYC]
* APAF1 -> CASP9
* PINK1 -/- PRKN
* PRKN -/- MFN1/MFN2
* Amyloid beta protein 40/Amyloid beta protein 42 -> PPID
* Amyloid beta protein 40/Amyloid beta protein 42 -| HSD17B10
* HSD17B10 -> VDAC1 group (VDAC1, SLC25A31, SLC25A6, SLC25A4, PPIF, VDAC2, VDAC3, 102540562 [SLC25A4S])
* VDAC1 group -> CYCS/102534683 [CYC] (indirect effect)
* PPID -> VDAC1 group
* PARK7 -/- BCL2L1
* BCL2L1 -/- BAX
* BAX -> CYCS/102534683 [CYC] (indirect effect)
* PRKN -/- BAX
* TNF -> TNFRSF1A/TNFRSF1B
* TNFRSF1A/TNFRSF1B -> DAXX/102527851 [DAXX]
* DAXX/102527851 [DAXX] -> MAP3K5
* MAP3K5 -> MAP2K3; MAP2K6 (phosphorylation)
* MAP2K3 -> MAPK12 group (MAPK12, MAPK11, MAPK14, MAPK13) (phosphorylation)
* MAP2K6 -> MAPK12 group (phosphorylation)
* OPTN -/- MAP1LC3A/MAP1LC3B
* NEFL -| KIF5C group (KIF5C, KIF5A, KIF5B, KLC1, KLC2, KLC4, KLC3)
* the complex of TBK1 + TANK -> SMCR8 (phosphorylation)
* the complex of TBK1 + TANK -/- SQSTM1
* SQSTM1 -/- MAP1LC3A/MAP1LC3B
* RAB1A -/- C9orf72
* C9orf72 -/- the complex of ULK1/ULK2 + ATG13 + ATG101
* the complex of ULK1/ULK2 + ATG13 + ATG101 -> the complex of BECN1/BECN2 + PIK3R4 (phosphorylation)
* AMBRA1 -> BECN1/BECN2 (phosphorylation)
* HTT -| BECN1/BECN2
* ATXN3 -/- BECN1/BECN2
* ALS2 -/- RAB5A
* ALS2 --- RAC1
* PSEN1 -> GSK3B
* GSK3B -| KIF5C group (phosphorylation)
* NEFM -| KIF5C group
* NEFH -| KIF5C group
* MTOR -| ULK1/ULK2
* ATG101 -> RB1CC1 (phosphorylation)
* the complex of BECN1/BECN2 + PIK3R4 + NRBF2 + PIK3C3 + ATG14 -> 1-Phosphatidyl-1D-myo-inositol 3-phosphate
* 1-Phosphatidyl-1D-myo-inositol 3-phosphate -> WIPI2/WIPI1; ZFYVE1
* ATG2B/ATG2A --- WIPI2/WIPI1
* Calcium cation -> PPP3CA group; CAPN1/CAPN2
* PPP3CA group -> GSK3B
* GSK3B -> MAPT (phosphorylation)
* MAPT -| TUBA4A group (TUBA4A, TUBA1C, TUBA8, TUBAL3, 102527740 [TUBA], 102527946 [TUBA], 102528113 [TUBA], 102531296 [TUBA], 102531320 [TUBA], 102532432 [TUBA], 102533275 [TUBA], 102535993 [TUBA]); TUBB2A group (TUBB2A, TUBB1, TUBB6, TUBB, TUBB4B, 102529783 [TUBB])
* CALM2 group -> CAMK2B group (CAMK2B, CAMK2G, CAMK2D, CAMK2A)
* CAMK2B group -> MAPT (phosphorylation)
* PRNP -> GSK3B; CSNK2A1/CSNK2A2/CSNK2B
* CSNK2A1/CSNK2A2/CSNK2B -| KIF5C group (phosphorylation)
* HTT -> MAPK8/MAPK10/MAPK9
* MAPK8/MAPK10/MAPK9 -| KIF5C group (phosphorylation)
* FZD1 group (FZD1, FZD7, FZD2, FZD3, FZD4, FZD8, FZD5, FZD6, FZD10, FZD9) -> DVL2/DVL3
* DVL2/DVL3 -| GSK3B
* GSK3B -| CTNNB1 (phosphorylation)
* CDK5 -> MAPT (phosphorylation)
* SOD1 -| DNAH6 group (DNAH6, DNAH12, DNAH1, DNAH8, DNAH17, DNAH3, DNAH2, DNAH10, DNAH7, DNAH11, DNAH5, DNAH14, DNALI1, DNAI1, DNAI2, DNAL1, DNAL4)
* Amyloid beta protein 40/Amyloid beta protein 42 -> AGER
* Amyloid beta protein 40/Amyloid beta protein 42 -> DKK1/DKK4/DKK2 (indirect effect)
* DKK1/DKK4/DKK2 -| WNT1 group (WNT1, WNT2B, WNT2, WNT3, WNT3A, WNT4, WNT5B, WNT5A, WNT6, WNT7A, WNT9A, WNT9B, WNT10A, WNT10B, WNT11, WNT16)
* WNT1 group -> the complex of LRP5/LRP6 + FZD1 group
* AGER -> HRAS/KRAS/NRAS; NOX1/CYBB/NOX4
* NOX1/CYBB/NOX4 -> Superoxide
* Superoxide -> RELA/NFKB1
* RELA/NFKB1 => NOS2; PTGS2; TNF; IL6; IL1A/IL1B; CSF1
* HRAS/KRAS/NRAS -> ARAF/BRAF/RAF1
* ARAF/BRAF/RAF1 -> MAP2K1/MAP2K2 (phosphorylation)
* MAP2K1/MAP2K2 -> MAPK1/MAPK3 (phosphorylation)
* [Protein]-N(epsilon)-(carboxymethyl)lysine/[Protein]-N(epsilon)-(carboxyethyl)lysine/[Protein]-pyrraline -> AGER

Genes:
* WNT2B (102525166): wingless-type MMTV integration site family, member 2 [K00182]
* WNT2 (102528414): wingless-type MMTV integration site family, member 2 [K00182]
* SDHA (102537928): succinate dehydrogenase [ubiquinone] flavoprotein subunit, mitochondrial isoform X1 [K00234; EC 1.3.5.1]
* SDHB (102541082): succinate dehydrogenase [ubiquinone] iron-sulfur subunit, mitochondrial [K00235; EC 1.3.5.1]
* SDHC (102533226): succinate dehydrogenase cytochrome b560 subunit, mitochondrial isoform X1 [K00236]
* SDHD (102540794): succinate dehydrogenase [ubiquinone] cytochrome b small subunit, mitochondrial [K00237]
* WNT3 (102525983): wingless-type MMTV integration site family, member 3 [K00312]
* WNT3A (102526422): wingless-type MMTV integration site family, member 3 [K00312]
* WNT4 (102531165): wingless-type MMTV integration site family, member 4 [K00408]
* UQCRFS1 (102531964): cytochrome b-c1 complex subunit Rieske, mitochondrial isoform X1 [K00411; EC 7.1.1.8]
* CYTB (809426): cytochrome b [K00412]
* CYC1 (102536999): cytochrome c1, heme protein, mitochondrial [K00413]
* UQCRC1 (102527945): cytochrome b-c1 complex subunit 1, mitochondrial [K00414]
* UQCRC2 (102543034): cytochrome b-c1 complex subunit 2, mitochondrial isoform X1 [K00415]
* UQCRH (102537356): cytochrome b-c1 complex subunit 6, mitochondrial isoform X1 [K00416]
* 102527563: cytochrome b-c1 complex subunit 7 [K00417]
* UQCRB (102541957): cytochrome b-c1 complex subunit 7 [K00417]
* UQCRQ (102540022): cytochrome b-c1 complex subunit 8 [K00418]
* UQCR10 (102544889): cytochrome b-c1 complex subunit 9 [K00419]
* UQCR11 (107033710): cytochrome b-c1 complex subunit 10 [K00420]
* GPX2 (102525291): glutathione peroxidase 2 [K00432; EC 1.11.1.9]
* GPX8 (102525939): probable glutathione peroxidase 8 isoform X1 [K00432; EC 1.11.1.9]
* GPX7 (102530163): glutathione peroxidase 7 [K00432; EC 1.11.1.9]
* GPX3 (102541812): glutathione peroxidase 3 [K00432; EC 1.11.1.9]
* GPX1 (102544268): glutathione peroxidase 1 [K00432; EC 1.11.1.9]
* GPX5 (102545352): epididymal secretory glutathione peroxidase isoform X1 [K00432; EC 1.11.1.9]
* GPX6 (102545764): glutathione peroxidase 6 isoform X1 [K00432; EC 1.11.1.9]
* WNT5B (102538268): wingless-type MMTV integration site family, member 5 [K00444]
* WNT5A (102541246): wingless-type MMTV integration site family, member 5 [K00444]
* WNT6 (102527223): wingless-type MMTV integration site family, member 6 [K00445]
* WNT7A (102539996): wingless-type MMTV integration site family, member 7 [K00572]
* PIK3C3 (102538248): LOW QUALITY PROTEIN: phosphatidylinositol 3-kinase catalytic subunit type 3 [K00914; EC 2.7.1.137]
* WNT9A (102527455): wingless-type MMTV integration site family, member 9 [K01064]
* WNT9B (102539386): wingless-type MMTV integration site family, member 9 [K01064]
* PLCG1 (102542680): 1-phosphatidylinositol 4,5-bisphosphate phosphodiesterase gamma-1 isoform X1 [K01116; EC 3.1.4.11]
* WNT10A (102526964): wingless-type MMTV integration site family, member 10 [K01357]
* WNT10B (102535141): wingless-type MMTV integration site family, member 10 [K01357]
* CAPN1 (102527808): calpain-1 catalytic subunit [K01367; EC 3.4.22.52]
* WNT11 (102536488): wingless-type MMTV integration site family, member 11 [K01384]
* WNT16 (102529643): wingless-type MMTV integration site family, member 16 [K01558]
* APAF1 (102538116): apoptotic protease-activating factor 1 isoform X3 [K02084]
* APC (102536812): adenomatosis polyposis coli protein [K02085]
* CDK5 (102530037): cyclin-dependent-like kinase 5 [K02090; EC 2.7.11.22]
* CTNNB1 (102544568): catenin beta-1 [K02105]
* ATP8 (809430): ATP synthase F0 subunit 8 [K02125]
* ATP6 (809431): ATP synthase F0 subunit 6 [K02126]
* ATP5PB (102545274): ATP synthase F(0) complex subunit B1, mitochondrial [K02127]
* 116280385: LOW QUALITY PROTEIN: ATP synthase F(0) complex subunit B1, mitochondrial-like [K02127]
* ATP5MC2 (102527040): ATP synthase F(0) complex subunit C2, mitochondrial [K02128]
* ATP5MC3 (102542870): ATP synthase F(0) complex subunit C3, mitochondrial [K02128]
* ATP5MC1 (102545086): ATP synthase F(0) complex subunit C1, mitochondrial [K02128]
* ATP5PF (102534637): ATP synthase-coupling factor 6, mitochondrial [K02131]
* ATP5F1A (102531916): ATP synthase subunit alpha, mitochondrial [K02132]
* ATP5F1B (102527195): ATP synthase subunit beta, mitochondrial [K02133; EC 7.1.2.2]
* ATP5F1D (102527480): ATP synthase subunit delta, mitochondrial [K02134]
* 116285262: ATP synthase subunit epsilon, mitochondrial [K02135]
* ATP5F1C (102536529): ATP synthase subunit gamma, mitochondrial isoform X1 [K02136]
* 102529373: ATP synthase subunit O, mitochondrial [K02137]
* ATP5PO (102543382): ATP synthase subunit O, mitochondrial [K02137]
* ATP5PD (102529615): ATP synthase subunit d, mitochondrial [K02138]
* AXIN1 (102533258): axin 1 [K02157]
* BAD (102538813): bcl2-associated agonist of cell death isoform X2 [K02158]
* BAX (102543566): apoptosis regulator BAX isoform X1 [K02159]
* BCL2 (102538080): apoptosis regulator Bcl-2 [K02161]
* DKK1 (102527481): dickkopf 1/2/4 [K02165]
* DKK4 (102528312): dickkopf 1/2/4 [K02165]
* DKK2 (102541046): dickkopf 1/2/4 [K02165]
* CALM2 (102531096): calmodulin-2 [K02183]
* 102532310: calmodulin-like [K02183]
* CALM3 (102533842): calmodulin-3 [K02183]
* CALM1 (102539425): calmodulin-1 [K02183]
* CALML5 (102542241): calmodulin-like protein 5 [K02183]
* CALML4 (102544854): LOW QUALITY PROTEIN: calmodulin-like protein 4 [K02183]
* CASP3 (102541258): caspase-3 [K02187; EC 3.4.22.56]
* FZD2 (102544741): frizzled-2 [K02235]
* COX1 (809429): cytochrome c oxidase subunit I [K02256; EC 7.1.1.9]
* COX2 (809428): cytochrome c oxidase subunit II [K02261]
* COX3 (809427): cytochrome c oxidase subunit III [K02262]
* COX4I2 (102531685): cytochrome c oxidase subunit 4 isoform 2, mitochondrial isoform X3 [K02263]
* COX4I1 (102542090): cytochrome c oxidase subunit 4 isoform 1, mitochondrial [K02263]
* COX5A (102531058): cytochrome c oxidase subunit 5A, mitochondrial [K02264]
* COX5B (102535574): cytochrome c oxidase subunit 5B, mitochondrial [K02265]
* COX6A1 (102525188): cytochrome c oxidase subunit 6A1, mitochondrial [K02266]
* COX6A2 (102532905): cytochrome c oxidase subunit 6A2, mitochondrial [K02266]
* COX6B1 (102529630): cytochrome c oxidase subunit 6B1 [K02267]
* COX6B2 (102531509): cytochrome c oxidase subunit 6B2 [K02267]
* 102535870: cytochrome c oxidase subunit 6B1-like [K02267]
* 102536543: cytochrome c oxidase subunit 6B1-like [K02267]
* COX6C (116285593): uncharacterized protein LOC116285593 [K02268]
* COX7A2 (102538808): cytochrome c oxidase subunit 7A2, mitochondrial [K02270]
* COX7A2L (102539271): cytochrome c oxidase subunit 7A-related protein, mitochondrial [K02270]
* 102544618: cytochrome c oxidase subunit 7A-related protein, mitochondrial [K02270]
* COX7A1 (102545108): cytochrome c oxidase subunit 7A1, mitochondrial [K02270]
* COX7B (102527993): cytochrome c oxidase subunit 7B, mitochondrial [K02271]
* COX7B2 (102540595): cytochrome c oxidase subunit 7B2, mitochondrial [K02271]
* COX7C (116278795): cytochrome c oxidase subunit 7C, mitochondrial [K02272]
* COX8A (116285480): cytochrome c oxidase subunit 8A, mitochondrial [K02273]
* 102527851: LOW QUALITY PROTEIN: death domain-associated protein 6-like [K02308]
* DAXX (102530608): death domain-associated protein 6 [K02308]
* FZD3 (102532915): frizzled-3 [K02329]
* DVL2 (102538407): segment polarity protein dishevelled [K02353]
* DVL3 (102542594): segment polarity protein dishevelled [K02353]
* FZD4 (102534783): frizzled-4 [K02354]
* FZD8 (102535832): LOW QUALITY PROTEIN: frizzled-8 [K02375]
* FZD5 (102543719): frizzled-5 [K02375]
* FZD6 (102533606): frizzled-6 [K02376]
* FZD1 (102535683): frizzled-1 [K02432]
* FZD7 (102544236): LOW QUALITY PROTEIN: frizzled-7 [K02432]
* NFKB1 (102532161): nuclear factor NF-kappa-B p105 subunit isoform X1 [K02580]
* PRKCA (102541926): protein kinase C alpha type isoform X2 [K02677; EC 2.7.11.13]
* PSMA1 (102539013): proteasome subunit alpha type-1 [K02725; EC 3.4.25.1]
* PSMA2 (102544360): proteasome subunit alpha type-2 [K02726; EC 3.4.25.1]
* PSMA3 (102525848): proteasome subunit alpha type-3 [K02727; EC 3.4.25.1]
* PSMA4 (102538609): proteasome subunit alpha type-4 [K02728; EC 3.4.25.1]
* PSMA5 (102544709): proteasome subunit alpha type-5 isoform X1 [K02729; EC 3.4.25.1]
* PSMA6 (102541835): proteasome subunit alpha type-6 [K02730; EC 3.4.25.1]
* PSMA7 (102529959): proteasome subunit alpha type-7 isoform X1 [K02731; EC 3.4.25.1]
* PSMA8 (102532273): proteasome subunit alpha-type 8 [K02731; EC 3.4.25.1]
* PSMB1 (102543253): proteasome subunit beta type-1 isoform X1 [K02732; EC 3.4.25.1]
* PSMB2 (102543245): proteasome subunit beta type-2 [K02734; EC 3.4.25.1]
* PSMB3 (102533626): proteasome subunit beta type-3 [K02735; EC 3.4.25.1]
* PSMB4 (102531100): proteasome subunit beta type-4 [K02736; EC 3.4.25.1]
* PSMB5 (102531997): proteasome subunit beta type-5 [K02737; EC 3.4.25.1]
* PSMB6 (102537538): proteasome subunit beta type-6 isoform X1 [K02738; EC 3.4.25.1]
* PSMB7 (102534599): proteasome subunit beta type-7 isoform X1 [K02739; EC 3.4.25.1]
* HRAS (102525363): GTPase HRas isoform X1 [K02833]
* FZD10 (102538933): frizzled-10 [K02842]
* FZD9 (102544042): frizzled-9 [K02842]
* UBA52 (102532892): ubiquitin-60S ribosomal protein L40 isoform X4 [K02927]
* UBC (107034080): uncharacterized protein LOC107034080 [K02927]
* RPS27A (102527818): ubiquitin-40S ribosomal protein S27a [K02977]
* PSMD2 (102540298): 26S proteasome regulatory subunit N1 [K03028]
* PSMD4 (102528935): 26S proteasome regulatory subunit N10 [K03029]
* PSMD14 (102541833): 26S proteasome regulatory subunit N11 [K03030]
* PSMD8 (102534794): 26S proteasome regulatory subunit N12 [K03031]
* PSMD1 (102527224): 26S proteasome regulatory subunit N2 [K03032]
* PSMD3 (102542831): 26S proteasome regulatory subunit N3 [K03033]
* PSMD12 (102540854): 26S proteasome regulatory subunit N5 [K03035]
* PSMD11 (102540015): 26S proteasome regulatory subunit N6 [K03036]
* PSMD6 (102532213): 26S proteasome regulatory subunit N7 [K03037]
* PSMD7 (102545028): 26S proteasome regulatory subunit N8 [K03038]
* PSMD13 (102540216): 26S proteasome regulatory subunit N9 [K03039]
* PSMC2 (102534950): 26S proteasome regulatory subunit T1 [K03061]
* PSMC1 (102538764): 26S proteasome regulatory subunit T2 [K03062]
* PSMC4 (102525656): 26S proteasome regulatory subunit T3 [K03063]
* PSMC6 (102535802): 26S proteasome regulatory subunit T4 [K03064]
* PSMC3 (102528197): 26S proteasome regulatory subunit T5 [K03065]
* PSMC5 (102536304): 26S proteasome regulatory subunit T6 [K03066]
* LRP5 (102526980): low density lipoprotein receptor-related protein 5/6 [K03068]
* LRP6 (102533390): low density lipoprotein receptor-related protein 5/6 [K03068]
* FRAT1 (102534188): frequently rearranged in advanced T-cell lymphomas 1 [K03069]
* GSK3B (102539918): glycogen synthase kinase-3 beta isoform X1 [K03083; EC 2.7.11.26]
* CSNK2A1 (102534979): LOW QUALITY PROTEIN: casein kinase II subunit alpha [K03097; EC 2.7.11.1]
* CSNK2A2 (102544451): casein kinase II subunit alpha' [K03097; EC 2.7.11.1]
* CSNK2B (102545353): casein kinase II subunit beta [K03115]
* TNF (102541924): tumor necrosis factor [K03156]
* TNFRSF1A (102544341): tumor necrosis factor receptor superfamily member 1A [K03158]
* TRAF2 (102537793): TNF receptor-associated factor 2 [K03173; EC 2.3.2.27]
* UBA1 (102524893): ubiquitin-like modifier-activating enzyme 1 isoform X1 [K03178; EC 6.2.1.45]
* WNT1 (102535386): wingless-type MMTV integration site family, member 1 [K03209]
* EIF2S1 (102543309): eukaryotic translation initiation factor 2 subunit 1 [K03237]
* CAT (102545088): catalase [K03781; EC 1.11.1.6]
* CAPN2 (102524736): calpain-2 catalytic subunit [K03853; EC 3.4.22.53]
* ND1 (809425): NADH dehydrogenase subunit 1 [K03878; EC 7.1.1.2]
* ND2 (809424): NADH dehydrogenase subunit 2 [K03879; EC 7.1.1.2]
* ND3 (809423): NADH dehydrogenase subunit 3 [K03880; EC 7.1.1.2]
* ND4 (809433): NADH dehydrogenase subunit 4 [K03881; EC 7.1.1.2]
* ND4L (809422): NADH dehydrogenase subunit 4L [K03882; EC 7.1.1.2]
* ND5 (809432): NADH dehydrogenase subunit 5 [K03883; EC 7.1.1.2]
* ND6 (809421): NADH dehydrogenase subunit 6 [K03884; EC 7.1.1.2]
* NDUFS1 (102527215): NADH-ubiquinone oxidoreductase 75 kDa subunit, mitochondrial [K03934; EC 7.1.1.2]
* NDUFS2 (102530062): NADH dehydrogenase [ubiquinone] iron-sulfur protein 2, mitochondrial [K03935; EC 7.1.1.2]
* NDUFS4 (102545302): NADH dehydrogenase [ubiquinone] iron-sulfur protein 4, mitochondrial isoform X1 [K03937]
* NDUFS5 (102533367): NADH dehydrogenase [ubiquinone] iron-sulfur protein 5 [K03938]
* NDUFS6 (102540111): NADH dehydrogenase [ubiquinone] iron-sulfur protein 6, mitochondrial [K03939]
* NDUFS7 (102544411): NADH dehydrogenase [ubiquinone] iron-sulfur protein 7, mitochondrial isoform X1 [K03940; EC 7.1.1.2]
* NDUFS8 (102539766): NADH dehydrogenase [ubiquinone] iron-sulfur protein 8, mitochondrial [K03941; EC 7.1.1.2]
* NDUFV1 (102525385): NADH dehydrogenase [ubiquinone] flavoprotein 1, mitochondrial [K03942; EC 7.1.1.2]
* NDUFV2 (102532562): NADH dehydrogenase [ubiquinone] flavoprotein 2, mitochondrial [K03943; EC 7.1.1.2]
* NDUFV3 (102533334): NADH dehydrogenase [ubiquinone] flavoprotein 3, mitochondrial [K03944]
* 116277286: NADH dehydrogenase [ubiquinone] flavoprotein 3, mitochondrial-like [K03944]
* NDUFA1 (116277276): NADH dehydrogenase [ubiquinone] 1 alpha subcomplex subunit 1 [K03945]
* NDUFA2 (102545551): NADH dehydrogenase [ubiquinone] 1 alpha subcomplex subunit 2 isoform X2 [K03946]
* COXFA4 (102529038): cytochrome c oxidase subunit NDUFA4 [K03948]
* COXFA4L2 (102545369): NADH dehydrogenase [ubiquinone] 1 alpha subcomplex subunit 4-like 2 [K03948]
